Starch and sucrose metabolism in Cellulomonas bogoriensis 69B4 DSM 16987
Subsystem of EMBL GEMs Cellulomonas bogoriensis 69B4 DSM 16987, a genome-scale metabolic model of Cellulomonas bogoriensis 69B4 DSM 16987. It holds 3 reactions and 4 genes.
The model file names no subsystems; reactions are grouped by the subsystem or pathway that their identifiers have in BiGG, VMH, KEGG or MetaCyc, so a group may be only a fragment of its pathway.

1. Beta-glucosidase, EC 3.2.1.74
   H2O + Cellobiose => 2 D-Glucose  (cytosol)
   Genes: WP_035057785.1 or WP_084136312.1

2. Alpha glucosidase, EC 3.2.1.20
   H2O + Maltose => 2 D-Glucose  (cytosol)
   Genes: WP_035056800.1

3. Maltose phosphorylase, EC 2.4.1.8
   Maltose + Phosphate => D-Glucose + Beta D Glucose 1 phosphate  (cytosol)
   Genes: WP_052105479.1

Genes: WP_035057785.1, WP_084136312.1, WP_035056800.1, WP_052105479.1